Pathway: Porphyrin metabolism - Molothrus ater (brown-headed cowbird)
KEGG pathway mate00860
Organism: Molothrus ater (brown-headed cowbird) (Eukaryotes > Animals > Birds > Passeriformes)
The steps and any description are KEGG's general ones. This genome's genes are matched to them by orthology.
Only part of this genome's gene assignments is listed here.
Class: Metabolism > Metabolism of cofactors and vitamins

Heme biosynthesis, animals and fungi, glycine => heme (module M00868, complete in this genome):
(1) Glycine => 5-Aminolevulinate. Succinyl-CoA + Glycine <=> 5-Aminolevulinate + CoA + CO2 (R00830, EC 2.3.1.37). Catalysed by 5-aminolevulinate synthase: ALAS1 (118691820).
(2) 5-Aminolevulinate => Porphobilinogen. 2 5-Aminolevulinate <=> Porphobilinogen + 2 H2O (R00036, EC 4.2.1.24). Catalysed by porphobilinogen synthase: ALAD (118693518).
(3) Porphobilinogen => Hydroxymethylbilane. 4 Porphobilinogen + H2O <=> Hydroxymethylbilane + 4 Ammonia (R00084, EC 2.5.1.61). Catalysed by hydroxymethylbilane synthase: HMBS (118695772).
(4) Hydroxymethylbilane => Uroporphyrinogen III. Hydroxymethylbilane <=> Uroporphyrinogen III + H2O (R03165, EC 4.2.1.75). Catalysed by uroporphyrinogen-III synthase: UROS (118688073).
(5) Uroporphyrinogen III => Coproporphyrinogen III. Uroporphyrinogen III <=> Coproporphyrinogen III + 4 CO2 (R03197, EC 4.1.1.37). Catalysed by uroporphyrinogen decarboxylase: UROD (118689604).
(6) Coproporphyrinogen III => Protoporphyrinogen IX. Coproporphyrinogen III + Oxygen <=> Protoporphyrinogen IX + 2 CO2 + 2 H2O (R03220, EC 1.3.3.3). Catalysed by coproporphyrinogen III oxidase: CPOX (118687045).
(7) Protoporphyrinogen IX => Protoporphyrin. Reaction R03222.
(8) Protoporphyrin => Heme. Reaction R00310.

Further reactions:
  L-Glutamate => L-Glutamyl-tRNA(Glu). tRNA(Glu) + L-Glutamate + ATP <=> L-Glutamyl-tRNA(Glu) + Diphosphate + AMP (R05578, EC 6.1.1.17). Catalysed by glutamyl-tRNA synthetase: EARS2 (118692427); bifunctional glutamyl/prolyl-tRNA synthetase: EPRS1 (118700209).
  Cob(II)yrinate a,c diamide => Adenosyl cobyrinate a,c diamide. 2 ATP + 2 Cob(II)yrinate a,c diamide + [Reduced NADPH---hemoprotein reductase] <=> 2 Triphosphate + 2 Adenosyl cobyrinate a,c diamide + [Oxidized NADPH---hemoprotein reductase] (R12184, EC 2.5.1.17). Catalysed by cob(I)alamin adenosyltransferase: MMAB (118693160).
  Cob(I)yrinate a,c diamide => Adenosyl cobyrinate a,c diamide. Cob(I)yrinate a,c diamide + ATP <=> Adenosyl cobyrinate a,c diamide + Triphosphate (R05220, EC 2.5.1.17). Catalysed by cob(I)alamin adenosyltransferase: MMAB.
  Uroporphyrinogen I => Coproporphyrinogen I. Uroporphyrinogen I <=> Coproporphyrinogen I + 4 CO2 (R04972, EC 4.1.1.37). Catalysed by uroporphyrinogen decarboxylase: UROD.
  Fe2+ => Fe3+. Oxygen + 4 Fe2+ + 4 H+ <=> 4 Fe3+ + 2 H2O (R00078, EC 1.16.3.1). Catalysed by ferritin heavy chain: FTH1 (118686951); ceruloplasmin: CP (118690336); hephaestin: HEPHL1 (118688013), HEPH (118698855); frataxin: FXN (118699248).
  Biliverdin => Bilirubin. Bilirubin + NAD+ <=> Biliverdin + NADH + H+ (R02391, EC 1.3.1.24). Catalysed by biliverdin reductase: BLVRA (118701577).
  Bilirubin => Bilirubin beta-diglucuronide. 2 UDP-glucuronate + Bilirubin <=> 2 UDP + Bilirubin beta-diglucuronide (R02389, EC 2.4.1.17). Catalysed by glucuronosyltransferase: 118686235.
  Bilirubin beta-diglucuronide => D-Urobilinogen. Bilirubin beta-diglucuronide + 2 H2O + 3 Reduced acceptor <=> D-Urobilinogen + 2 D-Glucuronate + 3 Acceptor (R04979, EC 3.2.1.31). Catalysed by beta-glucuronidase: GUSB (118694045).
  Biliverdin => Bilirubin. Bilirubin + NADP+ <=> Biliverdin + NADPH + H+ (R02393, EC 1.3.1.24). Catalysed by biliverdin reductase: BLVRA.
  Heme => Heme O. Heme + H2O + trans,trans-Farnesyl diphosphate <=> Heme O + Diphosphate (R07411, EC 2.5.1.141). Catalysed by heme o synthase: 118693726.
  Cob(I)alamin => Cobamide coenzyme. ATP + Cob(I)alamin <=> Triphosphate + Cobamide coenzyme (R01492, EC 2.5.1.17). Catalysed by cob(I)alamin adenosyltransferase: MMAB.
  Cobinamide => Adenosyl cobinamide. ATP + Cobinamide <=> Triphosphate + Adenosyl cobinamide (R07268, EC 2.5.1.17). Catalysed by cob(I)alamin adenosyltransferase: MMAB.

Modules complete in this genome:
  Heme biosynthesis, animals and fungi, glycine => heme (M00868)
